# Slpi
Organism: Mus musculus (translated from human by orthology)
Identifier: P97430
Protein name: Antileukoproteinase

Regulation collected from pathway and interaction resources:
Elane (Neutrophil elastase) activates Slpi [HINT, HPRD, Wang; PMID 10702419, 18421166]
Signalling regulators without a cited paper, each inhibits Slpi: Irf1 [Wang]
Signalling regulators without a cited paper, each activates Slpi: Sftpa1 [Wang]
Irf1 (Interferon regulatory factor 1) represses transcription of Slpi [ExTRI, NTNU.Curated, TRRUST, DoRothEA confidence D; PMID 10498899]
Klf9 induces transcription of Slpi [ExTRI, NTNU.Curated; PMID 16384861]
Nr3c1 (Glucocorticoid receptor) induces transcription of Slpi [ExTRI, NTNU.Curated; PMID 15464020]
Pgr (Progesterone receptor) induces transcription of Slpi [ExTRI, NTNU.Curated; PMID 16384861]
Runx2 (Runt-related transcription factor 2) induces transcription of Slpi [NTNU.Curated; PMID 23287548]
Stat1 induces transcription of Slpi [ExTRI, NTNU.Curated, PAZAR, DoRothEA confidence D; PMID 24285265]
Stat5a (Signal transducer and activator of transcription 5A) induces transcription of Slpi [TFactS; PMID 16293640]
Stat5b (Signal transducer and activator of transcription 5B) induces transcription of Slpi [TFactS; PMID 16293640]
Binding partners, no direction known: Grn [HPRD, InnateDB, SPIKE; PMID 12526812, 16713569]; Sgta [HuRI, IntAct; PMID 25416956, 32296183]